Homologous recombination - Flavobacterium channae
KEGG pathway fcb03440
Organism: Flavobacterium channae (Prokaryotes > Bacteria > Bacteroidota > Flavobacterium)
Genes are placed on KEGG's reference pathway by orthology. The organism may not use every step.
Only part of this genome's gene assignments is listed here.
Class: Genetic Information Processing > Replication and repair

## Genes
- LOS89_10510: polyribonucleotide nucleotidyltransferase [K00962; EC 2.7.7.8]
- ruvC (LOS89_11580): crossover junction endodeoxyribonuclease RuvC [K01159; EC 3.1.21.10]
- dnaB (LOS89_09105): replicative DNA helicase [K02314; EC 5.6.2.3]
- dnaG (LOS89_10640): DNA primase [K02316; EC 2.7.7.101]
- polA (LOS89_11380): DNA polymerase I [K02335; EC 2.7.7.7]
- dnaE (LOS89_11660): DNA polymerase III subunit alpha [K02337; EC 2.7.7.7]
- dnaN (LOS89_08905): DNA polymerase III subunit beta [K02338; EC 2.7.7.7]
- holA (LOS89_07105): DNA polymerase III subunit delta [K02340; EC 2.7.7.7]
- LOS89_00100: DNA polymerase III subunit delta' [K02341; EC 2.7.7.7]
- LOS89_03805: 3'-5' exonuclease [K02342; EC 2.7.7.7]
- LOS89_04820: GIY-YIG nuclease family protein [K02342; EC 2.7.7.7]
- LOS89_06305: 3'-5' exonuclease [K02342; EC 2.7.7.7]
- dnaX (LOS89_05990): DNA polymerase III subunit gamma\/tau [K02343; EC 2.7.7.7]
- ssb (LOS89_01220): single-strand DNA-binding protein [K03111]
- ssb (LOS89_12475): single-strand DNA-binding protein [K03111]
- ruvB (LOS89_11285): Holliday junction branch migration DNA helicase RuvB [K03551; EC 5.6.2.4]
- recA (LOS89_12770): recombination protein RecA [K03553]
- recO (LOS89_00495): DNA repair protein RecO (recombination protein O) [K03584]
- recF (LOS89_09750): DNA replication and repair protein RecF [K03629]
- recN (LOS89_04765): DNA repair protein RecN (Recombination protein N) [K03631]
- recQ (LOS89_02920): DNA helicase RecQ [K03654; EC 5.6.2.4]
- LOS89_09440: RecQ family ATP-dependent DNA helicase [K03654; EC 5.6.2.4]
- recG (LOS89_07175): ATP-dependent DNA helicase RecG [K03655; EC 5.6.2.4]
- LOS89_07150: UvrD-helicase domain-containing protein [K03657; EC 5.6.2.4]
- priA (LOS89_04680): primosomal protein N' [K04066; EC 5.6.2.4]
- recR (LOS89_02520): recombination protein RecR [K06187]
- recJ (LOS89_01035): single-stranded-DNA-specific exonuclease [K07462; EC 3.1.-.-]
